Cysteine and methionine metabolism - Thermotoga maritima MSB8
KEGG pathway tmw00270
Organism: Thermotoga maritima MSB8 (Prokaryotes > Bacteria > Thermotogota > Thermotoga)
Genes are placed on KEGG's reference pathway by orthology. The organism may not use every step.
Class: Metabolism > Amino acid metabolism

Cysteine and methionine are sulfur-containing amino acids. Cysteine is synthesized from serine through different pathways in different organism groups. In bacteria and plants, cysteine is converted from serine (via acetylserine) by transfer of hydrogen sulfide. In animals, methionine-derived homocysteine is used as sulfur source and its condensation product with serine (cystathionine) is converted to cysteine. Cysteine is metabolized to pyruvate in multiple routes. Methionine is an essential amino acid, which animals cannot synthesize. In bacteria and plants, methionine is synthesized from aspartate. S-Adenosylmethionine (SAM), synthesized from methionine and ATP, is a methyl group donor in many important transfer reactions including DNA methylation for regulation of gene expression. SAM may also be used to regenerate methionine in the methionine salvage pathway.

Cysteine biosynthesis, serine => cysteine (module M00021, complete in this genome):
Step 1: L-Serine <=> O-Acetyl-L-serine. L-Serine + Acetyl-CoA <=> O-Acetyl-L-serine + CoA (R00586, EC 2.3.1.30). Catalysed by serine O-acetyltransferase: THMA_0681.
Step 2: O-Acetyl-L-serine + Hydrogen sulfide => L-Cysteine. O-Acetyl-L-serine + Hydrogen sulfide <=> L-Cysteine + Acetate (R00897, EC 2.5.1.47). Catalysed by cysteine synthase: THMA_0680.

Methionine biosynthesis, aspartate => homoserine => methionine (module M00017, partly present):
Step 1: L-Aspartate => 4-Phospho-L-aspartate. ATP + L-Aspartate <=> ADP + 4-Phospho-L-aspartate (R00480, EC 2.7.2.4). Catalysed by aspartate kinase: THMA_1550; bifunctional aspartokinase / homoserine dehydrogenase 1: THMA_0560.
Step 2: 4-Phospho-L-aspartate => L-Aspartate 4-semialdehyde. L-Aspartate 4-semialdehyde + Orthophosphate + NADP+ <=> 4-Phospho-L-aspartate + NADPH + H+ (R02291, EC 1.2.1.11). Catalysed by aspartate-semialdehyde dehydrogenase: THMA_1555.
Step 3: L-Aspartate 4-semialdehyde <=> L-Homoserine. L-Homoserine + NAD+ <=> L-Aspartate 4-semialdehyde + NADH + H+ (R01773, EC 1.1.1.3). Catalysed by bifunctional aspartokinase / homoserine dehydrogenase 1: THMA_0560. Alternatively: L-Homoserine + NADP+ <=> L-Aspartate 4-semialdehyde + NADPH + H+ (R01775, EC 1.1.1.3). Catalysed by bifunctional aspartokinase / homoserine dehydrogenase 1: THMA_0560.
Step 4: L-Homoserine <=> O-Succinyl-L-homoserine. Succinyl-CoA + L-Homoserine <=> CoA + O-Succinyl-L-homoserine (R01777, EC 2.3.1.46). Catalysed by homoserine O-succinyltransferase/O-acetyltransferase: THMA_0903.
Step 5: O-Succinyl-L-homoserine => L-Cystathionine. Reaction R03260. No gene is listed for this step.
Step 6: From the product of step 3: L-Homoserine => O-Phospho-L-homoserine. ATP + L-Homoserine <=> ADP + O-Phospho-L-homoserine (R01771, EC 2.7.1.39). Catalysed by homoserine kinase: THMA_0558.
Step 7: O-Phospho-L-homoserine => L-Cystathionine. Reaction R13363. No gene is listed for this step.
Step 8: L-Cystathionine => L-Homocysteine. Reaction R01286. No gene is listed for this step.
Step 9: L-Homocysteine => L-Methionine. 5-Methyltetrahydrofolate + L-Homocysteine <=> Tetrahydrofolate + L-Methionine (R00946, EC 2.1.1.13). Catalysed by 5-methyltetrahydrofolate--homocysteine methyltransferase: THMA_0275. Alternatively: 5-Methyltetrahydropteroyltri-L-glutamate + L-Homocysteine <=> Tetrahydropteroyltri-L-glutamate + L-Methionine (R04405, EC 2.1.1.14). Catalysed by 5-methyltetrahydropteroyltriglutamate--homocysteine methyltransferase: THMA_1312.

Methionine degradation (module M00035, partly present):
Step 1: L-Methionine => S-Adenosyl-L-methionine. Orthophosphate + Diphosphate + S-Adenosyl-L-methionine <=> ATP + L-Methionine + H2O (R00177, EC 2.5.1.6). Catalysed by S-adenosylmethionine synthetase: THMA_1699.
Step 2: S-Adenosyl-L-methionine => S-Adenosyl-L-homocysteine. Reaction R04858. No gene is listed for this step.
Step 3: S-Adenosyl-L-homocysteine => L-Homocysteine. S-Adenosyl-L-homocysteine + H2O <=> Adenosine + L-Homocysteine (R00192, EC 3.13.2.1). Catalysed by adenosylhomocysteinase: THMA_0168.
Step 4: L-Serine + L-Homocysteine => L-Cystathionine. Reaction R01290. No gene is listed for this step.

Further reactions:
S-Adenosyl-L-methionine => S-Adenosylmethioninamine. S-Adenosyl-L-methionine + H+ <=> S-Adenosylmethioninamine + CO2 (R00178, EC 4.1.1.50). Catalysed by S-adenosylmethionine decarboxylase: THMA_0670.
S-Adenosylmethioninamine => 5'-Methylthioadenosine. S-Adenosylmethioninamine + Putrescine <=> 5'-Methylthioadenosine + Spermidine (R01920, EC 2.5.1.16). Catalysed by spermidine synthase: THMA_0669.
5'-Methylthioadenosine => 5-Methylthio-D-ribose. 5'-Methylthioadenosine + H2O <=> Adenine + 5-Methylthio-D-ribose (R01401, EC 3.2.2.9). Catalysed by adenosylhomocysteine nucleosidase: THMA_1152.
S-Methyl-5-thio-D-ribose 1-phosphate <=> S-Methyl-5-thio-D-ribulose 1-phosphate (R04420, EC 5.3.1.23). Catalysed by methylthioribose-1-phosphate isomerase: THMA_0933.
S-Adenosyl-L-homocysteine => S-Ribosyl-L-homocysteine. S-Adenosyl-L-homocysteine + H2O <=> S-Ribosyl-L-homocysteine + Adenine (R00194, EC 3.2.2.9). Catalysed by adenosylhomocysteine nucleosidase: THMA_1152.
Methanethiol => L-Methionine. O-Acetyl-L-homoserine + Methanethiol <=> L-Methionine + Acetate (R00651, EC 2.5.1.49). Catalysed by O-acetylhomoserine (thiol)-lyase: THMA_0904.
5'-Methylthioadenosine => 5'-S-Methyl-5'-thioinosine. 5'-Methylthioadenosine + H2O <=> 5'-S-Methyl-5'-thioinosine + Ammonia (R09660, EC 3.5.4.31). Catalysed by 5-methylthioadenosine/S-adenosylhomocysteine deaminase: THMA_0958.
S-Inosyl-L-homocysteine => S-Adenosyl-L-homocysteine. S-Adenosyl-L-homocysteine + H2O <=> S-Inosyl-L-homocysteine + Ammonia (R00193, EC 3.5.4.28). Catalysed by 5-methylthioadenosine/S-adenosylhomocysteine deaminase: THMA_0958.
L-Homoserine => O-Acetyl-L-homoserine. Acetyl-CoA + L-Homoserine <=> CoA + O-Acetyl-L-homoserine (R01776, EC 2.3.1.31). Catalysed by homoserine O-succinyltransferase/O-acetyltransferase: THMA_0903.
O-Acetyl-L-homoserine => L-Homocysteine. O-Acetyl-L-homoserine + Hydrogen sulfide <=> L-Homocysteine + Acetate (R01287, EC 2.5.1.49). Catalysed by O-acetylhomoserine (thiol)-lyase: THMA_0904.
O-Acetyl-L-homoserine => L-Homocysteine. O-Acetyl-L-homoserine + Thiosulfate + Thioredoxin + H+ <=> L-Homocysteine + Sulfite + Thioredoxin disulfide + Acetate (R02026). Catalysed by O-acetylhomoserine (thiol)-lyase: THMA_0904.
2-Oxobutanoate <=> (S)-2-Aminobutanoate. (S)-2-Aminobutanoate + 2-Oxoglutarate <=> 2-Oxobutanoate + L-Glutamate (R10991, EC 2.6.1.42). Catalysed by branched-chain amino acid aminotransferase: THMA_0852.
3-Sulfino-L-alanine => 3-Sulfinylpyruvate. 3-Sulfino-L-alanine + 2-Oxoglutarate <=> 3-Sulfinylpyruvate + L-Glutamate (R02619, EC 2.6.1.1). Catalysed by aspartate aminotransferase: THMA_1740, THMA_1280.
Mercaptopyruvate => 3-Mercaptolactate. 3-Mercaptolactate + NAD+ <=> Mercaptopyruvate + NADH + H+ (R03104, EC 1.1.1.27). Catalysed by L-lactate dehydrogenase: THMA_1917.
L-Cysteine <=> Mercaptopyruvate. L-Cysteine + 2-Oxoglutarate <=> Mercaptopyruvate + Glutamate (R00896, EC 2.6.1.1). Catalysed by aspartate aminotransferase: THMA_1740, THMA_1280.
L-Cysteate <=> 3-Sulfopyruvate. L-Cysteate + 2-Oxoglutarate <=> 3-Sulfopyruvate + L-Glutamate (R02433, EC 2.6.1.1). Catalysed by aspartate aminotransferase: THMA_1740, THMA_1280.
D-Cysteine => Pyruvate. D-Cysteine + H2O <=> Hydrogen sulfide + Ammonia + Pyruvate (R01874, EC 4.4.1.15). Catalysed by D-cysteine desulfhydrase: THMA_0232.
3-Phosphonooxypyruvate <=> 3-Phospho-D-glycerate. 3-Phospho-D-glycerate + NAD+ <=> 3-Phosphonooxypyruvate + NADH + H+ (R01513, EC 1.1.1.95). Catalysed by D-3-phosphoglycerate dehydrogenase / 2-oxoglutarate reductase: THMA_0334.
O-Phospho-L-serine => L-Cysteine. O-Phospho-L-serine + Hydrogen sulfide <=> L-Cysteine + Orthophosphate (R07274, EC 2.5.1.47). Catalysed by cysteine synthase: THMA_0680.
L-Methionine S-oxide => L-Methionine. L-Methionine + Thioredoxin disulfide + H2O <=> L-Methionine S-oxide + Thioredoxin (R02025, EC 1.8.4.14). Catalysed by L-methionine (R)-S-oxide reductase: THMA_0531.

Modules complete in this genome:
Cysteine biosynthesis, serine => cysteine (M00021)
